Organism: Zea mays Ms71
Source: MaizeGDB_E2P2_Ms71 E2P2 pathway table (computationally predicted pathway/genome database)

Reaction steps:
1. glycerone phosphate + NAD(P)H + H+ => sn-glycerol 3-phosphate + NAD(P)+ (EC 1.1.1.94)
   no enzyme is linked to this step in the database
2. an acyl-CoA + sn-glycerol 3-phosphate => a 2-lysophosphatidate + coenzyme A (EC 2.3.1.15)
   enzyme: glycerol-3-phosphate 1-O-acyltransferase, encoded by Zm00035ab005550, Zm00035ab025350, Zm00035ab049800, Zm00035ab057940, Zm00035ab064630, Zm00035ab119300, Zm00035ab131230, Zm00035ab141400, Zm00035ab152050, Zm00035ab164260, Zm00035ab178540, Zm00035ab232270, Zm00035ab300840, Zm00035ab336440, Zm00035ab361110, Zm00035ab364720, Zm00035ab372560, Zm00035ab411020
3. an acyl-CoA + a 2-lysophosphatidate => a phosphatidate + coenzyme A (EC 2.3.1.51)
   enzyme: 1-acylglycerol-3-phosphate O-acyltransferase, encoded by Zm00035ab105550, Zm00035ab118440, Zm00035ab156200, Zm00035ab171460, Zm00035ab228070, Zm00035ab303260
4. CTP + a phosphatidate + H+ => a CDP-diacylglycerol + diphosphate (EC 2.7.7.41)
   enzyme: phosphatidate cytidylyltransferase, encoded by Zm00035ab100340, Zm00035ab208320, Zm00035ab215510, Zm00035ab238480, Zm00035ab384510
5. a CDP-diacylglycerol + sn-glycerol 3-phosphate => CMP + a phosphatidylglycerophosphate + H+ (EC 2.7.8.5)
   enzyme: CDP-diacylglycerol--glycerol-3-phosphate 1-phosphatidyltransferase, encoded by Zm00035ab155760
6. a phosphatidylglycerophosphate + H2O => a phosphatidylglycerol + phosphate (EC 3.1.3.27)
   enzyme: phosphatidylglycerophosphatase, encoded by Zm00035ab155540

Genes (31): Zm00035ab005550, Zm00035ab025350, Zm00035ab049800, Zm00035ab057940, Zm00035ab064630, Zm00035ab119300, Zm00035ab131230, Zm00035ab141400, Zm00035ab152050, Zm00035ab164260, Zm00035ab178540, Zm00035ab232270, Zm00035ab300840, Zm00035ab336440, Zm00035ab361110, Zm00035ab364720, Zm00035ab372560, Zm00035ab411020, Zm00035ab105550, Zm00035ab118440, Zm00035ab156200, Zm00035ab171460, Zm00035ab228070, Zm00035ab303260, Zm00035ab100340, Zm00035ab208320, Zm00035ab215510, Zm00035ab238480, Zm00035ab384510, Zm00035ab155760, Zm00035ab155540

Pathway name: phosphatidylglycerol biosynthesis II (non-plastidic)

Identifier: PWY4FS-8
Pathway class: Phosphatidylglycerol Biosynthesis
Sub-pathways: CDP-diacylglycerol biosynthesis I
Evidence in the reference record: computational

Summary (from the reference record of this pathway):
The biosynthesis of phosphatidylglycerol occurs at three subcellular locations, chloroplast, mitochondrion and ER. The chloroplastidic pathway (phosphatidylglycerol biosynthesis I (plastidic)) utilizes acyl-ACP as the acyl-donor [PMID 16774646], whereas the non-chloroplastidic pathway (depicted here) uses acyl-CoA as the acyl-donor.
